A KEGG organism pathway
Organism: Mixta gaviniae (Prokaryotes > Bacteria > Enterobacteria > Mixta)
The steps and any description are KEGG's general ones. This genome's genes are matched to them by orthology.

Reaction sequence 1 (genes listed for only part of it):
1. L-Methionine => S-Adenosyl-L-methionine. Orthophosphate + Diphosphate + S-Adenosyl-L-methionine <=> ATP + L-Methionine + H2O (R00177, EC 2.5.1.6). Catalysed by S-adenosylmethionine synthetase: metK (C2E15_17355).
2. S-Adenosyl-L-methionine => S-Adenosylmethioninamine. S-Adenosyl-L-methionine + H+ <=> S-Adenosylmethioninamine + CO2 (R00178, EC 4.1.1.50). Catalysed by S-adenosylmethionine decarboxylase: C2E15_04530.
3. S-Adenosylmethioninamine => 5'-Methylthioadenosine. S-Adenosylmethioninamine + Putrescine <=> 5'-Methylthioadenosine + Spermidine (R01920, EC 2.5.1.16). Catalysed by spermidine synthase: C2E15_04535.
4. 5'-Methylthioadenosine => 5-Methylthio-D-ribose. 5'-Methylthioadenosine + H2O <=> Adenine + 5-Methylthio-D-ribose (R01401, EC 3.2.2.9). Catalysed by adenosylhomocysteine nucleosidase: C2E15_04700.
5. 5-Methylthio-D-ribose => S-Methyl-5-thio-D-ribose 1-phosphate. ATP + 5-Methylthio-D-ribose <=> ADP + S-Methyl-5-thio-D-ribose 1-phosphate (R04143, EC 2.7.1.100). Catalysed by 5-methylthioribose kinase: C2E15_05120.
Alternative to steps 4-5: 5'-Methylthioadenosine => S-Methyl-5-thio-D-ribose 1-phosphate. 5'-Methylthioadenosine + Orthophosphate <=> Adenine + S-Methyl-5-thio-D-ribose 1-phosphate (R01402, EC 2.4.2.28). Catalysed by purine-nucleoside/S-methyl-5'-thioadenosine phosphorylase / adenosine deaminase: C2E15_16555, C2E15_18245.
6. S-Methyl-5-thio-D-ribose 1-phosphate <=> S-Methyl-5-thio-D-ribulose 1-phosphate (R04420, EC 5.3.1.23). Catalysed by methylthioribose-1-phosphate isomerase: mtnA (C2E15_05115).
7. S-Methyl-5-thio-D-ribulose 1-phosphate => 2,3-Diketo-5-methylthiopentyl-1-phosphate. S-Methyl-5-thio-D-ribulose 1-phosphate <=> 2,3-Diketo-5-methylthiopentyl-1-phosphate + H2O (R07392, EC 4.2.1.109). Catalysed by methylthioribulose-1-phosphate dehydratase: C2E15_05100.
8. 2,3-Diketo-5-methylthiopentyl-1-phosphate => 2-Hydroxy-3-keto-5-methylthiopentenyl-1-phosphate. Reaction R07393. No gene is listed for this step.
9. 2-Hydroxy-3-keto-5-methylthiopentenyl-1-phosphate => 1,2-Dihydroxy-5-(methylthio)pent-1-en-3-one. Reaction R07394. No gene is listed for this step.
Alternative to steps 8-9: 2,3-Diketo-5-methylthiopentyl-1-phosphate => 1,2-Dihydroxy-5-(methylthio)pent-1-en-3-one. 2,3-Diketo-5-methylthiopentyl-1-phosphate + H2O <=> 1,2-Dihydroxy-5-(methylthio)pent-1-en-3-one + Orthophosphate (R07395, EC 3.1.3.77). Catalysed by enolase-phosphatase E1: mtnC (C2E15_05105).
10. 1,2-Dihydroxy-5-(methylthio)pent-1-en-3-one => 4-Methylthio-2-oxobutanoic acid. 1,2-Dihydroxy-5-(methylthio)pent-1-en-3-one + Oxygen <=> 4-Methylthio-2-oxobutanoic acid + Formate (R07364, EC 1.13.11.54). Catalysed by 1,2-dihydroxy-3-keto-5-methylthiopentene dioxygenase: C2E15_05110.
11. 4-Methylthio-2-oxobutanoic acid => L-Methionine. 4-Methylthio-2-oxobutanoic acid + L-Glutamate <=> L-Methionine + 2-Oxoglutarate (R07396, EC 2.6.1.57). Catalysed by aromatic-amino-acid transaminase: C2E15_19665.

Reaction sequence 2 (genes listed for only part of it):
1. L-Aspartate => 4-Phospho-L-aspartate. ATP + L-Aspartate <=> ADP + 4-Phospho-L-aspartate (R00480, EC 2.7.2.4). Catalysed by aspartate kinase: C2E15_19810; bifunctional aspartokinase / homoserine dehydrogenase 1: C2E15_04015; bifunctional aspartokinase / homoserine dehydrogenase 2: metL (C2E15_20585).
2. 4-Phospho-L-aspartate => L-Aspartate 4-semialdehyde. L-Aspartate 4-semialdehyde + Orthophosphate + NADP+ <=> 4-Phospho-L-aspartate + NADPH + H+ (R02291, EC 1.2.1.11). Catalysed by aspartate-semialdehyde dehydrogenase: asd (C2E15_01635).
3. L-Aspartate 4-semialdehyde <=> L-Homoserine. L-Homoserine + NAD+ <=> L-Aspartate 4-semialdehyde + NADH + H+ (R01773, EC 1.1.1.3). Catalysed by bifunctional aspartokinase / homoserine dehydrogenase 1: C2E15_04015; bifunctional aspartokinase / homoserine dehydrogenase 2: metL. Alternatively: L-Homoserine + NADP+ <=> L-Aspartate 4-semialdehyde + NADPH + H+ (R01775, EC 1.1.1.3). Catalysed by bifunctional aspartokinase / homoserine dehydrogenase 1: C2E15_04015; bifunctional aspartokinase / homoserine dehydrogenase 2: metL.
4. L-Homoserine <=> O-Succinyl-L-homoserine. Succinyl-CoA + L-Homoserine <=> CoA + O-Succinyl-L-homoserine (R01777, EC 2.3.1.46). Catalysed by homoserine O-succinyltransferase/O-acetyltransferase: C2E15_19835.
5. O-Succinyl-L-homoserine => L-Cystathionine. O-Succinyl-L-homoserine + L-Cysteine <=> L-Cystathionine + Succinate (R03260, EC 2.5.1.48). Catalysed by cystathionine gamma-synthase: C2E15_20590.
6. From the product of step 3: L-Homoserine => O-Phospho-L-homoserine. ATP + L-Homoserine <=> ADP + O-Phospho-L-homoserine (R01771, EC 2.7.1.39). Catalysed by homoserine kinase: C2E15_04020.
7. O-Phospho-L-homoserine => L-Cystathionine. Reaction R13363. No gene is listed for this step.
8. L-Cystathionine => L-Homocysteine. L-Cystathionine + H2O <=> L-Homocysteine + Ammonia + Pyruvate (R01286, EC 4.4.1.13). Catalysed by cysteine-S-conjugate beta-lyase: C2E15_17760; cysteine-S-conjugate beta-lyase: C2E15_12415.
9. L-Homocysteine => L-Methionine. 5-Methyltetrahydrofolate + L-Homocysteine <=> Tetrahydrofolate + L-Methionine (R00946, EC 2.1.1.13). Catalysed by 5-methyltetrahydrofolate--homocysteine methyltransferase: C2E15_19830. Alternatively: 5-Methyltetrahydropteroyltri-L-glutamate + L-Homocysteine <=> Tetrahydropteroyltri-L-glutamate + L-Methionine (R04405, EC 2.1.1.14). Catalysed by 5-methyltetrahydropteroyltriglutamate--homocysteine methyltransferase: C2E15_20140.

Reaction sequence 3:
1. L-Serine <=> O-Acetyl-L-serine. L-Serine + Acetyl-CoA <=> O-Acetyl-L-serine + CoA (R00586, EC 2.3.1.30). Catalysed by serine O-acetyltransferase: C2E15_20725.
2. O-Acetyl-L-serine + Hydrogen sulfide => L-Cysteine. O-Acetyl-L-serine + Hydrogen sulfide <=> L-Cysteine + Acetate (R00897, EC 2.5.1.47). Catalysed by cysteine synthase: C2E15_05925.

Reaction sequence 4 (genes listed for only part of it):
1. L-Methionine => S-Adenosyl-L-methionine. Reaction R00177 (metK), as in step 1 of reaction sequence 1.
2. S-Adenosyl-L-methionine => S-Adenosyl-L-homocysteine. Reaction R10404. No gene is listed for this step.
3. S-Adenosyl-L-homocysteine => S-Ribosyl-L-homocysteine. S-Adenosyl-L-homocysteine + H2O <=> S-Ribosyl-L-homocysteine + Adenine (R00194, EC 3.2.2.9). Catalysed by adenosylhomocysteine nucleosidase: C2E15_04700.
4. S-Ribosyl-L-homocysteine => L-Homocysteine. S-Ribosyl-L-homocysteine <=> (S)-4,5-Dihydroxypentane-2,3-dione + L-Homocysteine (R01291, EC 4.4.1.21). Catalysed by S-ribosylhomocysteine lyase: C2E15_16635.
5. L-Homocysteine => L-Cystathionine. Reaction R10305. No gene is listed for this step.
6. L-Cystathionine <=> L-Cysteine. Reaction R01001. No gene is listed for this step.

Further reactions:
S-Adenosyl-L-methionine => S-Adenosyl-L-homocysteine. S-Adenosyl-L-methionine + DNA cytosine <=> S-Adenosyl-L-homocysteine + 5-Methylcytosine in DNA (R04858, EC 2.1.1.37). Catalysed by DNA (cytosine-5)-methyltransferase 1: C2E15_13055.
L-Methionine => Methanethiol. L-Methionine + H2O <=> Methanethiol + Ammonia + 2-Oxobutanoate (R00654, EC 4.4.1.11). Catalysed by methionine-gamma-lyase: C2E15_04550.
S-Adenosyl-L-methionine => N-Acyl-L-homoserine lactone + 5'-Methylthioadenosine. Acyl-[acyl-carrier protein] + S-Adenosyl-L-methionine <=> Acyl-carrier protein + 5'-Methylthioadenosine + N-Acyl-L-homoserine lactone (R08940, EC 2.3.1.184). Catalysed by acyl homoserine lactone synthase: C2E15_07990; acyl homoserine lactone synthase: C2E15_17485.
1,2-Dihydroxy-5-(methylthio)pent-1-en-3-one => 3-(Methylthio)propanoate. 1,2-Dihydroxy-5-(methylthio)pent-1-en-3-one + Oxygen <=> 3-(Methylthio)propanoate + Formate + CO (R07363, EC 1.13.11.53). Catalysed by 1,2-dihydroxy-3-keto-5-methylthiopentene dioxygenase: C2E15_05110.
L-Homocysteine => L-Methionine. S-Methyl-L-methionine + L-Homocysteine <=> 2 L-Methionine (R11063, EC 2.1.1.10). Catalysed by homocysteine S-methyltransferase: C2E15_16410.
L-Homoserine => O-Acetyl-L-homoserine. Acetyl-CoA + L-Homoserine <=> CoA + O-Acetyl-L-homoserine (R01776, EC 2.3.1.31). Catalysed by homoserine O-succinyltransferase/O-acetyltransferase: C2E15_19835.
O-Acetyl-L-homoserine => L-Homocysteine. O-Acetyl-L-homoserine + Thiosulfate + Thioredoxin + H+ <=> L-Homocysteine + Sulfite + Thioredoxin disulfide + Acetate (R02026). Catalysed by cystathionine gamma-synthase: C2E15_20590.
O-Acetyl-L-homoserine => L-Cystathionine. O-Acetyl-L-homoserine + L-Cysteine <=> L-Cystathionine + Acetate (R03217, EC 2.5.1.48). Catalysed by cystathionine gamma-synthase: C2E15_20590.
O-Succinyl-L-homoserine => 2-Oxobutanoate. O-Succinyl-L-homoserine + H2O <=> 2-Oxobutanoate + Succinate + Ammonia (R00999, EC 2.5.1.48). Catalysed by cystathionine gamma-synthase: C2E15_20590.
2-Oxobutanoate <=> (S)-2-Aminobutanoate. (S)-2-Aminobutanoate + 2-Oxoglutarate <=> 2-Oxobutanoate + L-Glutamate (R10991, EC 2.6.1.42). Catalysed by branched-chain amino acid aminotransferase: C2E15_12620, C2E15_20425.
(S)-2-Aminobutanoate => gamma-L-Glutamyl-L-2-aminobutyrate. ATP + L-Glutamate + (S)-2-Aminobutanoate <=> ADP + Orthophosphate + gamma-L-Glutamyl-L-2-aminobutyrate (R10993, EC 6.3.2.2). Catalysed by glutamate---cysteine ligase: gshA (C2E15_16645).
gamma-L-Glutamyl-L-2-aminobutyrate => Ophthalmate. ATP + gamma-L-Glutamyl-L-2-aminobutyrate + Glycine <=> ADP + Orthophosphate + Ophthalmate (R10994, EC 6.3.2.3). Catalysed by glutathione synthase: C2E15_17380.
O-Succinyl-L-homoserine => L-Homocysteine. O-Succinyl-L-homoserine + Hydrogen sulfide <=> L-Homocysteine + Succinate (R01288, EC 2.5.1.48). Catalysed by cystathionine gamma-synthase: C2E15_20590.
L-Cysteine <=> Pyruvate. L-Cysteine + H2O <=> Hydrogen sulfide + Pyruvate + Ammonia (R00782, EC 4.4.1.13). Catalysed by cysteine-S-conjugate beta-lyase: C2E15_17760; cysteine-S-conjugate beta-lyase: C2E15_12415.
3-Sulfino-L-alanine => 3-Sulfinylpyruvate. 3-Sulfino-L-alanine + 2-Oxoglutarate <=> 3-Sulfinylpyruvate + L-Glutamate (R02619, EC 2.6.1.1). Catalysed by aspartate aminotransferase: C2E15_07720.
Mercaptopyruvate => Pyruvate. Mercaptopyruvate + Thioredoxin <=> Hydrogen sulfide + Pyruvate + Thioredoxin disulfide (R03105, EC 2.8.1.2). Catalysed by thiosulfate/3-mercaptopyruvate sulfurtransferase: C2E15_15915.
L-Cysteine <=> Mercaptopyruvate. L-Cysteine + 2-Oxoglutarate <=> Mercaptopyruvate + Glutamate (R00896, EC 2.6.1.1). Catalysed by aspartate aminotransferase: C2E15_07720.
L-Cysteate <=> 3-Sulfopyruvate. L-Cysteate + 2-Oxoglutarate <=> 3-Sulfopyruvate + L-Glutamate (R02433, EC 2.6.1.1). Catalysed by aspartate aminotransferase: C2E15_07720.
L-Cysteine <=> D-Cysteine (R00903, EC 5.1.1.10). Catalysed by amino-acid racemase: C2E15_16010.
D-Cysteine => Pyruvate. D-Cysteine + H2O <=> Hydrogen sulfide + Ammonia + Pyruvate (R01874, EC 4.4.1.15). Catalysed by D-cysteine desulfhydrase: C2E15_12735.
L-Cystine => Thiocysteine. L-Cystine + H2O <=> Pyruvate + Ammonia + Thiocysteine (R02408, EC 4.4.1.13). Catalysed by cysteine-S-conjugate beta-lyase: C2E15_17760; cysteine-S-conjugate beta-lyase: C2E15_12415.
L-Serine => Dehydroalanine. L-Serine <=> Dehydroalanine + H2O (R00590, EC 4.3.1.17). Catalysed by L-serine dehydratase: C2E15_11850.
O-Phospho-L-serine <=> 3-Phosphonooxypyruvate. O-Phospho-L-serine + 2-Oxoglutarate <=> 3-Phosphonooxypyruvate + L-Glutamate (R04173, EC 2.6.1.52). Catalysed by phosphoserine aminotransferase: C2E15_07625.
3-Phosphonooxypyruvate <=> 3-Phospho-D-glycerate. 3-Phospho-D-glycerate + NAD+ <=> 3-Phosphonooxypyruvate + NADH + H+ (R01513, EC 1.1.1.95). Catalysed by D-3-phosphoglycerate dehydrogenase / 2-oxoglutarate reductase: C2E15_17275.
O-Phospho-L-serine => L-Cysteine. O-Phospho-L-serine + Hydrogen sulfide <=> L-Cysteine + Orthophosphate (R07274, EC 2.5.1.47). Catalysed by cysteine synthase: C2E15_05925.
O-Acetyl-L-serine => S-Sulfo-L-cysteine. O-Acetyl-L-serine + Thiosulfate <=> S-Sulfo-L-cysteine + Acetate (R03132, EC 2.5.1.144). Catalysed by S-sulfo-L-cysteine synthase (O-acetyl-L-serine-dependent): cysM (C2E15_15450).
L-Methionine S-oxide => L-Methionine. L-Methionine + Thioredoxin disulfide + H2O <=> L-Methionine S-oxide + Thioredoxin (R02025, EC 1.8.4.14). Catalysed by L-methionine (R)-S-oxide reductase: C2E15_11945.
(2R)-3-Sulfolactate <=> 3-Sulfopyruvate. (2R)-3-Sulfolactate + NAD+ <=> 3-Sulfopyruvate + NADH + H+ (R07136, EC 1.1.1.37). Catalysed by malate dehydrogenase: C2E15_02490.

Other genes on the map:
cysK (C2E15_15405): cysteine synthase

Name of this pathway: Cysteine and methionine metabolism - Mixta gaviniae
KEGG pathway pgz00270
Class: Metabolism > Amino acid metabolism

Modules complete in this genome:
Cysteine biosynthesis, serine => cysteine (M00021)
Methionine salvage pathway (M00034)
Methionine biosynthesis, aspartate => homoserine => methionine (M00017)
